A KEGG organism pathway
Organism: Cotesia typhae (Eukaryotes > Animals > Insects > Hymenoptera)
Projected from a reference pathway through KEGG orthologs, so not all of it need apply to this organism.
Only part of this genome's gene assignments is listed here.

[Interactions and regulation (reference wiring, genes placed by orthology)]
Ptc inhibits Smo.
141527451 [BOI] binds Ptc.
Pka-c1/141527030 [PKA] activates Ci by phosphorylation.
Gish/141533051 [CSNK1A]/141524622 [CSNK1E] activates Ci by phosphorylation.
141536649 [GSK3B] activates Ci by phosphorylation.
Smurf activates Ptc.
Fu activates Ci by phosphorylation.
Gprk2 activates Smo by phosphorylation.
Pka-c1/141527030 [PKA] activates Smo by phosphorylation.
Gish/141533051 [CSNK1A]/141524622 [CSNK1E] activates Smo by phosphorylation.
The complex of Slmb + Cul1 + Skpa/141537518 [SKP1] + Roc1a ubiquitinates Ci.
Ci represses expression of 141526977 [SPOP]/141530914 [SPOP], Ptc, 141528719 [BMP4] and 141535836 [EN].
The complex of Cul3 + 141526977 [SPOP]/141530914 [SPOP] ubiquitinates Ci.
Ci induces expression of 141526977 [SPOP]/141530914 [SPOP], Ptc, 141528719 [BMP4] and 141535836 [EN].

[Genes]
141536649: glycogen synthase kinase-3 beta isoform X1 [K03083; EC 2.7.11.26]
Skpa (141534358): (RefSeq) S-phase kinase associated protein 1 SKP1-related A [K03094]
141537518: S-phase kinase-associated protein 1-like [K03094]
Cul1 (141532814): cullin 1 [K03347]
Slmb (141533312): F-box and WD-40 domain protein 1/11 [K03362]
Roc1a (141526110): (RefSeq) regulator of cullins 1a isoform X1 [K03868; EC 2.3.2.32]
Cul3 (141531220): cullin 3 [K03869]
141527030: cAMP-dependent protein kinase catalytic subunit 1 [K04345; EC 2.7.11.11]
Pka-c1 (141527413): (RefSeq) protein kinase, cAMP-dependent, catalytic subunit 1 [K04345; EC 2.7.11.11]
141528719: bone morphogenetic protein 4 [K04662]
Smurf (141529836): (RefSeq) SMAD specific E3 ubiquitin protein ligase isoform X1 [K04678; EC 2.3.2.26]
Ptc (141530808): patched 1 [K06225]
Smo (141526699): smoothened [K06226]
Fu (141533579): (RefSeq) STKc_STK36 domain-containing protein fused [K06228; EC 2.7.11.1]
Gprk2 (141528377): (RefSeq) G protein-coupled receptor kinase 2 [K08291; EC 2.7.11.16]
141533051: casein kinase I isoform X1 [K08957; EC 2.7.11.1]
Gish (141524989): (RefSeq) casein kinase I gish isoform X1 [K08958; EC 2.7.11.1]
141524622: casein kinase I isoform X1 [K08960; EC 2.7.11.1]
141535836: homeobox protein engrailed [K09319]
141526977: protein roadkill-like [K10523]
141530914: protein maternal effect lethal 26-like [K10523]
Ci (141531346): transcriptional activator cubitus interruptus [K16799]
141527451: brother of ihog [K20245]
141527222: protein dispatched 1 [K24680]

The pathway described above: Hedgehog signaling pathway - fly - Cotesia typhae
KEGG pathway ctyp04341
Class: Environmental Information Processing > Signal transduction

Hedgehog (Hh) signaling plays essential roles in embryonic development and adult tissue homeostasis. It is first elucidated by genetic studies in Drosophila and the core of the Hh signaling pathway is conserved in evolution. The Hh signaling components include an important complex composed of Cos2, Fu, SuFu and Ci. In the absence of Hh, Ptc inhibits Smo and the complex promotes the formation of the Ci's repressor form CiR. In the presentation of Hh, binding Hh to Ptc relieves Smo repression, which results in Ci's activation and then the increased transcription of Hh target genes in the nucleus.
